Phytohormone action > ethylene > biosynthesis > 1-aminocyclopropane-1-carboxylate (ACC) oxidase
Allium sativum, MapMan bin assignment (PLAZA 5.0)

Identifier: 11.5.1.2
Parent bin: Phytohormone action > ethylene > biosynthesis

Genes assigned to this bin (22):
Asa2G06449 Asa8G04563 Asa5G02313 Asa2G04673 Asa2G06451 Asa7G05056 Asa3G02434 Asa2G04767 Asa7G07585 Asa3G02435 Asa2G06450 Asa5G02315 Asa3G02449 Asa2G00062 Asa5G04068 Asa0G00108 Asa0G02979 Asa7G01526 Asa7G05051 Asa7G05057 Asa7G00240 Asa7G02680
